One subsystem of EMBL GEMs Sporosarcina koreensis S K12, a genome-scale metabolic model of Sporosarcina koreensis S K12: 12 reactions and 4 genes.
The model file names no subsystems; reactions are grouped by the subsystem or pathway that their identifiers have in BiGG, VMH, KEGG or MetaCyc, so a group may be only a fragment of its pathway.

1. 3  nucleotidase  3  AMP, EC 3.1.3.6
   H2O + 3'-AMP => Adenosine + Phosphate  (cytosol)
   Genes: WP_052461822.1

2. 3  nucleotidase  3  UMP, EC 3.1.3.6
   H2O + 3'-UMP => Phosphate + Uridine  (cytosol)
   Genes: WP_052461822.1

3. 3  nucleotidase  3  cMP, EC 3.1.3.6
   H2O + 3'-cmp => Cytidine + Phosphate  (cytosol)
   Genes: WP_052461822.1

4. 3  nucleotidase  guanosine 3  phosphate, EC 3.1.3.6
   H2O + 3'-GMP => Guanosine + Phosphate  (cytosol)
   Genes: WP_052461822.1

5. Deoxycytidine kinase, EC 2.7.1.145, 2.7.1.213, 2.7.1.74
   ATP + Deoxycytidine => ADP + DCMP + H+  (cytosol)
   Genes: WP_040285192.1

6. Deoxyinosine kinase
   ATP + Deoxyinosine => ADP + DIMP  (cytosol)
   Genes: WP_040285191.1

7. NAD kinase  GTP, EC 2.7.1.23
   GTP + NAD+ => GDP + H+ + NADP+  (cytosol)
   Genes: WP_082023356.1

8. NAD kinase  dATP, EC 2.7.1.23
   DATP + NAD+ => DADP + H+ + NADP+  (cytosol)
   Genes: WP_082023356.1

9. NAD kinase  dGTP, EC 2.7.1.23
   DGTP + NAD+ => DGDP + H+ + NADP+  (cytosol)
   Genes: WP_082023356.1

10. NAD kinase  dCTP, EC 2.7.1.23
   DCTP + NAD+ => DCDP + H+ + NADP+  (cytosol)
   Genes: WP_082023356.1

11. NAD kinase  dTTP, EC 2.7.1.23
   DTTP + NAD+ => DTDP + H+ + NADP+  (cytosol)
   Genes: WP_082023356.1

12. Phosphoribosylaminoimidazole synthetase, EC 6.3.3.1
   ATP + 2-(Formamido)-N1-(5-phospho-D-ribosyl)acetamidine => ADP + 5-amino-1-(5-phospho-D-ribosyl)imidazole + H+ + Phosphate  (cytosol)

Subsystem: Nucleotides and nucleic acids